Pathway: One carbon pool by folate - Terrabacter sp. C0L_2
KEGG pathway ted00670
Organism: Terrabacter sp. C0L_2 (Prokaryotes > Bacteria > Actinomycetota > Terrabacter)
The steps and any description are KEGG's general ones. This genome's genes are matched to them by orthology.
Class: Metabolism > Metabolism of cofactors and vitamins

C1-unit interconversion, prokaryotes (module M00140, complete in this genome):
1. Tetrahydrofolate <=> 5,10-Methylenetetrahydrofolate. 5,10-Methylenetetrahydrofolate + Glycine + H2O <=> Tetrahydrofolate + L-Serine (R00945, EC 2.1.2.1). Catalysed by glycine hydroxymethyltransferase: glyA (U5C87_19970), glyA (U5C87_22125).
2. 5,10-Methylenetetrahydrofolate <=> 5,10-Methenyltetrahydrofolate. 5,10-Methylenetetrahydrofolate + NADP+ <=> 5,10-Methenyltetrahydrofolate + NADPH (R01220, EC 1.5.1.5). Catalysed by methylenetetrahydrofolate dehydrogenase (NADP+) / methenyltetrahydrofolate cyclohydrolase: U5C87_10775.
3. 5,10-Methenyltetrahydrofolate <=> 10-Formyltetrahydrofolate. 5,10-Methenyltetrahydrofolate + H2O <=> 10-Formyltetrahydrofolate + H+ (R01655, EC 3.5.4.9). Catalysed by methylenetetrahydrofolate dehydrogenase (NADP+) / methenyltetrahydrofolate cyclohydrolase: U5C87_10775.
4. 10-Formyltetrahydrofolate <=> Tetrahydrofolate. Tetrahydrofolate + Formate + ATP <=> ADP + Orthophosphate + 10-Formyltetrahydrofolate (R00943, EC 6.3.4.3). Catalysed by formate--tetrahydrofolate ligase: U5C87_18240.

Methionine degradation (module M00035, partly present):
1. L-Methionine => S-Adenosyl-L-methionine. Orthophosphate + Diphosphate + S-Adenosyl-L-methionine <=> ATP + L-Methionine + H2O (R00177, EC 2.5.1.6). Catalysed by S-adenosylmethionine synthetase: metK (U5C87_13495).
2. S-Adenosyl-L-methionine => S-Adenosyl-L-homocysteine. Reaction R04858. No gene is listed for this step.
3. S-Adenosyl-L-homocysteine => L-Homocysteine. S-Adenosyl-L-homocysteine + H2O <=> Adenosine + L-Homocysteine (R00192, EC 3.13.2.1). Catalysed by adenosylhomocysteinase: ahcY (U5C87_20255).
4. L-Serine + L-Homocysteine => L-Cystathionine. L-Serine + L-Homocysteine <=> L-Cystathionine + H2O (R01290, EC 4.2.1.22). Catalysed by cystathionine beta-synthase: U5C87_10045.

Further reactions:
* Betaine aldehyde => Betaine. Betaine aldehyde + NAD+ + H2O <=> Betaine + NADH + 2 H+ (R02565, EC 1.2.1.8). Catalysed by betaine-aldehyde dehydrogenase: U5C87_18870.
* Betaine aldehyde => Betaine. Betaine aldehyde + NADP+ + H2O <=> Betaine + NADPH + 2 H+ (R02566, EC 1.2.1.8). Catalysed by betaine-aldehyde dehydrogenase: U5C87_18870.
* 5-Methyltetrahydrofolate <=> Tetrahydrofolate. 5-Methyltetrahydrofolate + L-Homocysteine <=> Tetrahydrofolate + L-Methionine (R00946, EC 2.1.1.13). Catalysed by 5-methyltetrahydrofolate--homocysteine methyltransferase: metH (U5C87_14490).
* Tetrahydrofolate <=> 5,10-Methylenetetrahydrofolate. [Protein]-S8-aminomethyldihydrolipoyllysine + Tetrahydrofolate <=> Dihydrolipoylprotein + 5,10-Methylenetetrahydrofolate + Ammonia (R04125, EC 2.1.2.10). Catalysed by glycine cleavage system T protein (aminomethyltransferase): gcvT (U5C87_16750).
* 5,10-Methylenetetrahydrofolate <=> Dihydrofolate. dUMP + 5,10-Methylenetetrahydrofolate <=> Dihydrofolate + dTMP (R02101, EC 2.1.1.45). Catalysed by thymidylate synthase: U5C87_18425.
* Dihydrofolate <=> Tetrahydrofolate. Tetrahydrofolate + NAD+ <=> Dihydrofolate + NADH + H+ (R00936, EC 1.5.1.3). Catalysed by dihydrofolate reductase: U5C87_18420.
* Dihydrofolate <=> Tetrahydrofolate. Tetrahydrofolate + NADP+ <=> Dihydrofolate + NADPH + H+ (R00939, EC 1.5.1.3). Catalysed by dihydrofolate reductase: U5C87_18420.
* 5,10-Methylenetetrahydrofolate => 5-Methyltetrahydrofolate. 5-Methyltetrahydrofolate + NAD+ <=> 5,10-Methylenetetrahydrofolate + NADH + H+ (R07168, EC 1.5.1.54). Catalysed by methylenetetrahydrofolate reductase (NADH): metF (U5C87_16495).
* 5,10-Methenyltetrahydrofolate => Folinic acid. Folinic acid <=> 5,10-Methenyltetrahydrofolate + H2O (R02300, EC 2.1.2.10). Catalysed by glycine cleavage system T protein (aminomethyltransferase): gcvT.
* Folinic acid => 5,10-Methenyltetrahydrofolate. ATP + Folinic acid + H+ <=> ADP + Orthophosphate + 5,10-Methenyltetrahydrofolate (R02301, EC 6.3.3.2). Catalysed by 5-formyltetrahydrofolate cyclo-ligase: U5C87_09715.
* 5,10-Methenyltetrahydrofolate => Tetrahydrofolate. 5'-Phosphoribosylglycinamide + 5,10-Methenyltetrahydrofolate + H2O <=> 5'-Phosphoribosyl-N-formylglycinamide + Tetrahydrofolate (R04326, EC 2.1.2.2). Catalysed by phosphoribosylglycinamide formyltransferase 1: purN (U5C87_10630).
* 10-Formyltetrahydrofolate => Tetrahydrofolate. 10-Formyltetrahydrofolate + H2O <=> Formate + Tetrahydrofolate (R00944, EC 3.5.1.10). Catalysed by formyltetrahydrofolate deformylase: purU (U5C87_12460), purU (U5C87_22095).
* 10-Formyltetrahydrofolate <=> Tetrahydrofolate. 10-Formyltetrahydrofolate + 5'-Phosphoribosylglycinamide <=> Tetrahydrofolate + 5'-Phosphoribosyl-N-formylglycinamide (R04325, EC 2.1.2.2). Catalysed by phosphoribosylglycinamide formyltransferase 1: purN.
* 10-Formyltetrahydrofolate <=> Tetrahydrofolate. 10-Formyltetrahydrofolate + 1-(5'-Phosphoribosyl)-5-amino-4-imidazolecarboxamide <=> Tetrahydrofolate + 1-(5'-Phosphoribosyl)-5-formamido-4-imidazolecarboxamide (R04560, EC 2.1.2.3). Catalysed by phosphoribosylaminoimidazolecarboxamide formyltransferase / IMP cyclohydrolase: purH (U5C87_10635).
* Folate => Tetrahydrofolate. Tetrahydrofolate + 2 NAD+ <=> Folate + 2 NADH + 2 H+ (R00937, EC 1.5.1.3). Catalysed by dihydrofolate reductase: U5C87_18420.
* Folate => Tetrahydrofolate. Tetrahydrofolate + 2 NADP+ <=> Folate + 2 NADPH + 2 H+ (R00940, EC 1.5.1.3). Catalysed by dihydrofolate reductase: U5C87_18420.
* Folate <=> Dihydrofolate. Dihydrofolate + NAD+ <=> Folate + NADH + H+ (R02235, EC 1.5.1.3). Catalysed by dihydrofolate reductase: U5C87_18420.
* Folate <=> Dihydrofolate. Dihydrofolate + NADP+ <=> Folate + NADPH + H+ (R02236, EC 1.5.1.3). Catalysed by dihydrofolate reductase: U5C87_18420.

Other genes on the map:
* gcvP (U5C87_14895): aminomethyl-transferring glycine dehydrogenase [K00281; EC 1.4.4.2]
* lpdA (U5C87_16770): dihydrolipoyl dehydrogenase [K00382; EC 1.8.1.4]
* lpdA (U5C87_18510): dihydrolipoyl dehydrogenase [K00382; EC 1.8.1.4]
* gcvH (U5C87_14920): glycine cleavage system protein GcvH [K02437]

Modules complete in this genome:
* C1-unit interconversion, prokaryotes (M00140)
* Glycine cleavage system (M00621)
